# alpha-Linolenic acid metabolism - Priestia filamentosa
KEGG pathway beo00592
Organism: Priestia filamentosa (Prokaryotes > Bacteria > Bacilli > Priestia)
The steps and any description are KEGG's general ones. This genome's genes are matched to them by orthology.
Class: Metabolism > Lipid metabolism

[Reactions]
  3-Oxo-OPC8-CoA => OPC6-CoA. OPC6-CoA + Acetyl-CoA <=> CoA + 3-Oxo-OPC8-CoA (R07891, EC 2.3.1.16). Catalysed by acetyl-CoA acyltransferase: BEH_22425.
  3-Oxo-OPC6-CoA => OPC4-CoA. OPC4-CoA + Acetyl-CoA <=> CoA + 3-Oxo-OPC6-CoA (R07895, EC 2.3.1.16). Catalysed by acetyl-CoA acyltransferase: BEH_22425.
  3-Oxo-OPC4-CoA => (+)-7-Isojasmonic acid CoA. (+)-7-Isojasmonic acid CoA + Acetyl-CoA <=> CoA + 3-Oxo-OPC4-CoA (R07899, EC 2.3.1.16). Catalysed by acetyl-CoA acyltransferase: BEH_22425.
